Pathway: RNA polymerase - Moraxella haemolytica
KEGG pathway mhac03020
Organism: Moraxella haemolytica (Prokaryotes > Bacteria > other Gammaproteobacteria > Moraxella)
Derived from the reference map by orthology, which does not show that the pathway is active here.
Class: Genetic Information Processing > Transcription

## Genes
- rpoB (LU276_01310): DNA-directed RNA polymerase subunit beta [K03043; EC 2.7.7.6]
- rpoC (LU276_01315): DNA-directed RNA polymerase subunit beta' [K03046; EC 2.7.7.6]
- rpoA (LU276_01675): DNA-directed RNA polymerase subunit alpha [K03040; EC 2.7.7.6]
- rpoZ (LU276_07460): DNA-directed RNA polymerase subunit omega [K03060; EC 2.7.7.6]
